(S)-3-hydroxy-3-methylglutaryl-CoA degradation in Aquitalea palustris

Class: Metabolic intermediate metabolism. Proteins placed by automatic annotation (unreviewed entries).

Sub-pathway: acetoacetate from (S)-3-hydroxy-3-methylglutaryl-CoA
Step 1 of 1: hydroxymethylglutaryl-CoA lyase (EC 4.1.3.4). Genes: EAY64_00895 (A0A454JNR2)
  (3S)-3-hydroxy-3-methylglutaryl-CoA = acetoacetate + acetyl-CoA [RHEA:24404]
